Alanine, aspartate and glutamate metabolism - Dermochelys coriacea (leatherback sea turtle)
KEGG pathway dcc00250
Organism: Dermochelys coriacea (leatherback sea turtle) (Eukaryotes > Animals > Reptiles > Testudines)
Projected from a reference pathway through KEGG orthologs, so not all of it need apply to this organism.
Class: Metabolism > Amino acid metabolism

GABA (gamma-Aminobutyrate) shunt (module M00027, complete in this genome):
1. L-Glutamate => 4-Aminobutanoate. L-Glutamate <=> 4-Aminobutanoate + CO2 (R00261, EC 4.1.1.15). Catalysed by glutamate decarboxylase: GAD2 (119850766), 119851181, GAD1 (119863475).
2. 4-Aminobutanoate <=> Succinate semialdehyde. 4-Aminobutanoate + 2-Oxoglutarate <=> Succinate semialdehyde + L-Glutamate (R01648, EC 2.6.1.19). Catalysed by 4-aminobutyrate aminotransferase / (S)-3-amino-2-methylpropionate transaminase: ABAT (119862765).
3. Succinate semialdehyde => Succinate. Succinate semialdehyde + NAD+ + H2O <=> Succinate + NADH + H+ (R00713, EC 1.2.1.24). Catalysed by succinate-semialdehyde dehydrogenase: ALDH5A1 (119850801).

Further reactions:
- L-Glutamate <=> Ammonia + 2-Oxoglutarate. L-Glutamate + NAD+ + H2O <=> 2-Oxoglutarate + Ammonia + NADH + H+ (R00243, EC 1.4.1.3). Catalysed by glutamate dehydrogenase (NAD(P)+): GLUD1 (119858284), 119860587.
- L-Glutamate <=> Ammonia + 2-Oxoglutarate. L-Glutamate + NADP+ + H2O <=> 2-Oxoglutarate + Ammonia + NADPH + H+ (R00248, EC 1.4.1.3). Catalysed by glutamate dehydrogenase (NAD(P)+): GLUD1, 119860587.
- L-Glutamate => L-Glutamine. ATP + L-Glutamate + Ammonia <=> ADP + Orthophosphate + L-Glutamine (R00253, EC 6.3.1.2). Catalysed by glutamine synthetase: 119844311, GLUL (119860438).
- L-Glutamine => Ammonia + L-Glutamate. L-Glutamine + H2O <=> L-Glutamate + Ammonia (R00256, EC 3.5.1.2). Catalysed by glutaminase: GLS (119863824).
- Ammonia => Carbamoyl phosphate. 2 ATP + Ammonia + CO2 + H2O <=> 2 ADP + Orthophosphate + Carbamoyl phosphate (R00149, EC 6.3.4.16). Catalysed by carbamoyl-phosphate synthase (ammonia): CPS1 (119863334).
- 2-Oxoglutaramate => 2-Oxoglutarate. 2-Oxoglutaramate + H2O <=> 2-Oxoglutarate + Ammonia (R00269, EC 3.5.1.3). Catalysed by omega-amidase: NIT2 (119845409).
- L-Glutamine => D-Glucosamine 6-phosphate. L-Glutamine + D-Fructose 6-phosphate <=> L-Glutamate + D-Glucosamine 6-phosphate (R00768, EC 2.6.1.16). Catalysed by glutamine---fructose-6-phosphate transaminase (isomerizing): GFPT1 (119848619), GFPT2 (119860115).
- L-Glutamine => 5-Phosphoribosylamine. 5-Phosphoribosylamine + Diphosphate + L-Glutamate <=> L-Glutamine + 5-Phospho-alpha-D-ribose 1-diphosphate + H2O (R01072, EC 2.4.2.14). Catalysed by amidophosphoribosyltransferase: PPAT (119854540).
- (S)-1-Pyrroline-5-carboxylate <=> L-Glutamate. (S)-1-Pyrroline-5-carboxylate + NAD+ + 2 H2O <=> L-Glutamate + NADH + H+ (R00707, EC 1.2.1.88). Catalysed by 1-pyrroline-5-carboxylate dehydrogenase: ALDH4A1 (119844965).
- (S)-1-Pyrroline-5-carboxylate <=> L-Glutamate. (S)-1-Pyrroline-5-carboxylate + NADP+ + 2 H2O <=> L-Glutamate + NADPH + H+ (R00708, EC 1.2.1.88). Catalysed by 1-pyrroline-5-carboxylate dehydrogenase: ALDH4A1.
- Citrate => beta-Citryl-L-glutamate. ATP + Citrate + L-Glutamate <=> ADP + Orthophosphate + beta-Citryl-L-glutamate (R10677, EC 6.3.1.17). Catalysed by beta-citrylglutamate/N-acetylaspartylglutamate synthase: RIMKLB (119859155).
- L-Alanine <=> Pyruvate. L-Alanine + 2-Oxoglutarate <=> Pyruvate + L-Glutamate (R00258, EC 2.6.1.2). Catalysed by alanine transaminase: GPT2 (119841288), GPT (119851249), 119852247.
- L-Alanine => Pyruvate. L-Alanine + Glyoxylate <=> Pyruvate + Glycine (R00369, EC 2.6.1.44). Catalysed by alanine-glyoxylate transaminase / (R)-3-amino-2-methylpropionate-pyruvate transaminase: AGXT2 (119855626); alanine-glyoxylate transaminase / serine-glyoxylate transaminase / serine-pyruvate transaminase: AGXT (119861534).
- 2-Oxosuccinamate => Oxaloacetate. 2-Oxosuccinamate + H2O <=> Oxaloacetate + Ammonia (R00348, EC 3.5.1.3). Catalysed by omega-amidase: NIT2.
- L-Aspartate <=> Oxaloacetate. L-Aspartate + 2-Oxoglutarate <=> Oxaloacetate + L-Glutamate (R00355, EC 2.6.1.1). Catalysed by aspartate aminotransferase, cytoplasmic: GOT1L1 (119848561), GOT1 (119859403); aspartate aminotransferase, mitochondrial: GOT2 (119841224).
- L-Aspartate => Oxaloacetate. L-Aspartate + H2O + Oxygen <=> Oxaloacetate + Ammonia + Hydrogen peroxide (R00357, EC 1.4.3.2). Catalysed by L-amino-acid oxidase: 119842483, 119842484, 119843047, 119843050.
- D-Aspartate => Oxaloacetate. D-Aspartate + H2O + Oxygen <=> Oxaloacetate + Ammonia + Hydrogen peroxide (R00359, EC 1.4.3.1). Catalysed by D-aspartate oxidase: DDO (119853883).
- L-Asparagine => L-Aspartate. L-Asparagine + H2O <=> L-Aspartate + Ammonia (R00485, EC 3.5.1.1). Catalysed by L-asparaginase / beta-aspartyl-peptidase: ASRGL1 (119853219).
- L-Aspartate => N-Acetyl-L-aspartate. Acetyl-CoA + L-Aspartate <=> CoA + N-Acetyl-L-aspartate (R00487, EC 2.3.1.17). Catalysed by aspartate N-acetyltransferase: ASPNAT (119855007).
- N-Acetyl-L-aspartate => L-Aspartate. N-Acetyl-L-aspartate + H2O <=> Acetate + L-Aspartate (R00488, EC 3.5.1.15). Catalysed by aspartoacylase: ASPA (119844682).
- L-Aspartate <=> L-Asparagine. ATP + L-Aspartate + L-Glutamine + H2O <=> AMP + Diphosphate + L-Asparagine + L-Glutamate (R00578, EC 6.3.5.4). Catalysed by asparagine synthase (glutamine-hydrolysing): ASNS (119851816).
- L-Aspartate => N6-(1,2-Dicarboxyethyl)-AMP. GTP + IMP + L-Aspartate <=> GDP + Orthophosphate + N6-(1,2-Dicarboxyethyl)-AMP (R01135, EC 6.3.4.4). Catalysed by adenylosuccinate synthase: ADSS2 (119852864), ADSS1 (119856823), 119859361.
- N6-(1,2-Dicarboxyethyl)-AMP => Fumarate. N6-(1,2-Dicarboxyethyl)-AMP <=> Fumarate + AMP (R01083, EC 4.3.2.2). Catalysed by adenylosuccinate lyase: ADSL (119852181).
- L-Aspartate => N-(L-Arginino)succinate. ATP + L-Citrulline + L-Aspartate <=> AMP + Diphosphate + N-(L-Arginino)succinate (R01954, EC 6.3.4.5). Catalysed by argininosuccinate synthase: ASS1 (119844176).
- N-(L-Arginino)succinate => Fumarate. N-(L-Arginino)succinate <=> Fumarate + L-Arginine (R01086, EC 4.3.2.1). Catalysed by argininosuccinate lyase: ASL (119844450).
- N-Acetyl-L-aspartate => N-Acetylaspartylglutamate. ATP + N-Acetyl-L-aspartate + L-Glutamate <=> ADP + Orthophosphate + N-Acetylaspartylglutamate (R10678, EC 6.3.2.41). Catalysed by beta-citrylglutamate/N-acetylaspartylglutamate synthase: RIMKLB.
- N-Acetylaspartylglutamate => N-Acetyl-L-aspartate. N-Acetylaspartylglutamate + H2O <=> N-Acetyl-L-aspartate + L-Glutamate (R10687, EC 3.4.17.21). Catalysed by glutamate carboxypeptidase II (folate hydrolase 1): 119858063.
- N-Acetylaspartylglutamylglutamate => N-Acetylaspartylglutamate. N-Acetylaspartylglutamylglutamate + H2O <=> N-Acetylaspartylglutamate + L-Glutamate (R10688, EC 3.4.17.21). Catalysed by glutamate carboxypeptidase II (folate hydrolase 1): 119858063.

Modules complete in this genome:
- GABA (gamma-Aminobutyrate) shunt (M00027)
